L-tryptophan biosynthesis in Lachancea quebecensis

Class: Amino-acid biosynthesis. Proteins placed by automatic annotation (unreviewed entries).

Sub-pathway: L-tryptophan from chorismate
Step 4 of 5: indole-3-glycerol-phosphate synthase (EC 4.1.1.48); anthranilate synthase (EC 4.1.3.27). Genes: LAQU0_S17e01970g (A0A0P1L2R3)
  1-(2-carboxyphenylamino)-1-deoxy-D-ribulose 5-phosphate + H(+) = (1S,2R)-1-C-(indol-3-yl)glycerol 3-phosphate + CO2 + H2O [RHEA:23476]
  chorismate + L-glutamine = anthranilate + pyruvate + L-glutamate + H(+) [RHEA:21732]
Step 5 of 5: tryptophan synthase (EC 4.2.1.20). Genes: LAQU0_S07e03708g (A0A0P1KUR3)
  (1S,2R)-1-C-(indol-3-yl)glycerol 3-phosphate + L-serine = D-glyceraldehyde 3-phosphate + L-tryptophan + H2O [RHEA:10532]

Not placed at a step:
Other members. Genes: LAQU0_S06e02762g (A0A0N7MLL8), LAQU0_S03e05402g (A0A0P1KP28)
